489.7 (emmamglass/ProbioticsAndWomensHealth): Folate biosynthesis
Organism: Neisseria polysaccharea
16 reactions and 15 genes.
The model file names no subsystems; reactions are grouped by the subsystem or pathway that their identifiers have in BiGG, VMH, KEGG or MetaCyc, so a group may be only a fragment of its pathway.
Gene identifiers with a prefix, such as nma:NMA0702, appear to be sequence matches in KEGG and can belong to other species.

1. 7-carboxy-7-carbaguanine:ammonia ligase (ADP-forming) (rxn16824_c), EC 6.3.4.20
   2-amino-4-oxo-4,7-dihydro-3H-pyrrolo[2,3-d]pyrimidine-5-carboxylate + ATP + NH3 => 7-Cyano-7-deazaguanine + H2O + ADP + Phosphate + H+  (cytosol)
   Genes: nma:NMA0702

2. Aminodeoxychorismate Synthase (rxn20499_c), EC 2.6.1.85
   L-Glutamine + Chorismate <=> ADC + L-Glutamate  (cytosol)
   Genes: ncz:NCTC10294_01743 or nms:NMBM01240355_1900 or roa:Pd630_LPD03332 or rha:RHA1_ro06665

3. 7,8-dihydrofolate synthetase (rxn19488_c), EC 6.3.2.12, 6.3.2.17
   Dihydropteroate + ATP + L-Glutamate => ADP + Phosphate + H+ + Dihydrofolate  (cytosol)
   Genes: koa:H3L93_08340 or nma:NMA0896

4. Aminodeoxychorismate Lyase (rxn19071_c), EC 4.1.3.38
   ADC => ABEE + Pyruvate + H+  (cytosol)
   Genes: ncz:NCTC10294_01743 or nms:NMBM01240355_1900

5. (2-amino-4-hydroxy-7,8-dihydropteridin-6-yl)methyl-diphosphate:4-aminobenzoate 2-amino-4-hydroxydihydropteridine-6-methenyltransferase (rxn30380_c), EC 2.5.1.15
   ABEE + 2-Amino-4-hydroxy-6-hydroxymethyl-7-8-dihydropteridinediphosphate => PPi + Dihydropteroate  (cytosol)
   Genes: nla:NLA_5900

6. 2-Amino-4-hydroxy-6-hydroxymethyl-7,8-dihydropteridine:4- (rxn30369_c), EC 2.5.1.15
   ABEE + 6-hydroxymethyl dihydropterin <=> H2O + Dihydropteroate  (cytosol)
   Genes: nla:NLA_5900

7. Gtp 8,9-Hydrolase (rxn00302_c), EC 3.5.4.16
   H2O + GTP => Formamidopyrimidine nucleoside triphosphate + H+  (cytosol)
   Genes: fpd:CTM68_01020 or ncz:NCTC10294_00449

8. Formamidopyrimidine Nucleoside Triphosphate Amidohydrolase (rxn03419_c), EC 3.5.4.16
   H2O + Formamidopyrimidine nucleoside triphosphate <=> 2,5-Diaminopyrimidine nucleoside triphosphate + Formate + H+  (cytosol)
   Genes: fpd:CTM68_01020 or ncz:NCTC10294_00449

9. 2,5-Diaminopyrimidine Nucleoside Triphosphate Mutase (rxn03421_c), EC 3.5.4.16
   2,5-Diaminopyrimidine nucleoside triphosphate <=> 2,5-Diamino-6-(5'-triphosphoryl-3',4'-trihydroxy-2'-oxopentyl)- amino-4-oxopyrimidine  (cytosol)
   Genes: fpd:CTM68_01020 or ncz:NCTC10294_00449

10. 2-Amino-4-Hydroxy-6-(Erythro-1,2,3-Trihydroxypropyl) Dihydropteridine Triphosphate Hydrolase (rxn03174_c), EC 3.5.4.16
   2,5-Diamino-6-(5'-triphosphoryl-3',4'-trihydroxy-2'-oxopentyl)- amino-4-oxopyrimidine => H2O + 7,8-Dihydroneopterin 3'-triphosphate  (cytosol)
   Genes: fpd:CTM68_01020 or ncz:NCTC10294_00449

11. Dihydroneopterin triphosphate pyrophosphatase (rxn03173_c), EC 3.6.1.-, 3.6.1.67
   7,8-Dihydroneopterin 3'-triphosphate + H2O => Dihydroneopterin phosphate + PPi + H+  (cytosol)
   Genes: nla:NLA_15900

12. 2-Amino-4-Hydroxy-6-(Erythro-1,2,3-Trihydroxypropyl) Dihydropteridine Triphosphate Phosphohydrolase (Alkaline Optimum) (rxn03167_c), EC 3.1.3.1
   3 H2O + 7,8-Dihydroneopterin 3'-triphosphate => 3 Phosphate + 2 H+ + Dihydroneopterin  (cytosol)
   Genes: llm:llmg_1854

13. Dihydroneopterin Aldolase (rxn30368_c), EC 4.1.2.25
   Dihydroneopterin <=> Glycolaldehyde + 6-hydroxymethyl dihydropterin  (cytosol)
   Genes: nme:NMB1063

14. 2-amino-4-hydroxy-6-hydroxymethyldihydropteridine diphosphokinase (rxn30396_c), EC 2.7.6.3
   ATP + 6-hydroxymethyl dihydropterin <=> 2-Amino-4-hydroxy-6-hydroxymethyl-7-8-dihydropteridinediphosphate + AMP + 2 H+  (cytosol)
   Genes: nmt:NMV_1650

15. 2-Amino-4-Hydroxy-6-(Erythro-1,2,3-Trihydroxypropyl) Dihydropteridine Triphosphate Lyase (rxn02986_c), EC 4.2.3.12
   7,8-Dihydroneopterin 3'-triphosphate <=> Triphosphate + 6-Pyruvoyltetrahydropterin  (cytosol)
   Genes: nme:NMB0527

16. 7,8-Dihydroneopterin 3'-Triphosphate Acetaldehyde-Lyase (6-Carboxy-5,6,7,8-Tetrahydropterin And Triphosphate-Forming) (rxn16806_c), EC 4.1.2.50
   H2O + 7,8-Dihydroneopterin 3'-triphosphate <=> 2-amino-4-oxo-3,4,5,6,7,8-hexahydropteridine-6-carboxylate + H+ + Acetaldehyde + Triphosphate  (cytosol)
   Genes: nme:NMB0527